RNA degradation - Vibrio vulnificus 93U204
KEGG pathway vvl03018
Organism: Vibrio vulnificus 93U204 (Prokaryotes > Bacteria > other Gammaproteobacteria > Vibrio)
Projected from a reference pathway through KEGG orthologs, so not all of it need apply to this organism.
Class: Genetic Information Processing > Folding, sorting and degradation

[Genes]
* VV93_v1c06150: dinucleoside polyphosphate hydrolase [K08311; EC 3.6.1.-]
* VV93_v1c11840: ribonuclease E [K08300; EC 3.1.26.12]
* VV93_v1c29040: ATP-dependent RNA helicase RhlB [K03732; EC 5.6.2.7]
* eno (VV93_v1c25270): phosphopyruvate hydratase [K01689; EC 4.2.1.11]
* VV93_v1c24170: polynucleotide phosphorylase/polyadenylase [K00962; EC 2.7.7.8]
* VV93_v1c37270: DNA and RNA helicase [K11927; EC 5.6.2.7]
* VV93_v1c38800: DNA and RNA helicase [K11927; EC 5.6.2.7]
* VV93_v1c40960: DNA and RNA helicase [K11927; EC 5.6.2.7]
* VV93_v1c43600: DNA and RNA helicase [K11927; EC 5.6.2.7]
* VV93_v1c27890: exoribonuclease R [K12573; EC 3.1.13.1]
* VV93_v1c36580: DNA and RNA helicase [K05592; EC 5.6.2.7]
* VV93_v1c22980: DNA helicase [K03654; EC 5.6.2.4]
* VV93_v1c29080: ATP-dependent DNA helicase RecQ [K03654; EC 5.6.2.4]
* rho (VV93_v1c29020): transcription termination factor Rho [K03628]
* pfkA (VV93_v1c28320): 6-phosphofructokinase [K00850; EC 2.7.1.11]
* dnaK (VV93_v1c07730): molecular chaperone DnaK [K04043]
* groEL (VV93_v1c28290): molecular chaperone GroEL [K04077; EC 5.6.1.7]
* groEL (VV93_v1c45210): molecular chaperone GroEL [K04077; EC 5.6.1.7]
* hfq (VV93_v1c27990): RNA-binding protein Hfq [K03666]
* VV93_v1c06740: polyphosphate kinase [K00937; EC 2.7.4.1]
* VV93_v1c06830: polyphosphate kinase [K22468; EC 2.7.4.34]
* VV93_v1c24730: polyA polymerase [K00970; EC 2.7.7.19]
